AGORA2 Rothia aeria F0474: Cholesterol metabolism
Organism: Rothia aeria F0474
4 reactions and 4 genes.

1. Dimethylallyltranstransferase, EC 2.5.1.1
   Dimethylallyl diphosphate + Isopentenyl diphosphate → Geranyl diphosphate + Diphosphate  (cytosol)
   Genes: (g.24422.CDS.1990 or g.24422.CDS.156) and (g.24422.CDS.156 or g.24422.CDS.1990) and unknown gene and g.24422.CDS.1990

2. Geranyltranstransferase, EC 2.5.1.10
   Geranyl diphosphate + Isopentenyl diphosphate → Farnesyl diphosphate + Diphosphate  (cytosol)
   Genes: (g.24422.CDS.1990 and unknown gene and (g.24422.CDS.156 or g.24422.CDS.1990) and (g.24422.CDS.156 or g.24422.CDS.1990)) or g.24422.CDS.1990

3. Farnesyltranstransferase, EC 2.5.1.29
   Farnesyl diphosphate + Isopentenyl diphosphate → 2-trans,6-trans,10-trans-geranylgeranyl diphosphate(3-) + Diphosphate  (cytosol)
   Genes: g.24422.CDS.1990 or g.24422.CDS.156

4. Farnesyltranstransferase (Trans, Trans, Cis-Geranylgeranyl Diphosphate-Generating), EC 2.5.1.-
   Farnesyl diphosphate + Isopentenyl diphosphate → Diphosphate + trans,trans,cis-Geranylgeranyl diphosphate  (cytosol)
   Genes: g.24422.CDS.1291 or g.24422.CDS.329